Organism: Pieris macdunnoughi. Proteins placed by automatic annotation (unreviewed entries).

Member. Genes: PMACD_LOCUS3583 (A0A821PIY5), PMACD_LOCUS3584 (A0A821PIZ1)
  sphinganine + octadecanoyl-CoA = N-(octadecanoyl)-sphinganine + CoA + H(+) [RHEA:36547]
Member. Genes: PMACD_LOCUS7920 (A0A821SN55)
  UDP-alpha-D-xylose + an N-acylsphing-4-enine = a beta-D-xylosyl-(1<->1')-N-acylsphing-4-enine + UDP + H(+) [RHEA:70243]
  N-(9Z-octadecenoyl)-sphing-4-enine + UDP-alpha-D-xylose = beta-D-xylosyl-(1<->1')-N-(9Z-octadecenoyl)-sphing-4-enine + UDP + H(+) [RHEA:70247]

Pathway: sphingolipid metabolism (lipid metabolism) in Pieris macdunnoughi.
